Siroheme biosynthesis in Aquiflexum balticum DSM 16537

Class: Porphyrin-containing compound metabolism. Proteins placed by automatic annotation (unreviewed entries).

Sub-pathway: sirohydrochlorin from precorrin-2
Step 1 of 1: precorrin-2 dehydrogenase (EC 1.3.1.76). Genes: SAMN00777080_0238 (A0A1W2GZD2)
  precorrin-2 + NAD(+) = sirohydrochlorin + NADH + 2 H(+) [RHEA:15613]
